One subsystem of EMBL GEMs Aquitalea pelogenes CCM 7557, a genome-scale metabolic model of Aquitalea pelogenes CCM 7557: 35 reactions and 28 genes.
The model file names no subsystems; reactions are grouped by the subsystem or pathway that their identifiers have in BiGG, VMH, KEGG or MetaCyc, so a group may be only a fragment of its pathway.

reaction | equation | compartment | EC | gene rule | PMID
Arsenate reductase | Arsenate + 2 Reduced glutathione -> Arsenite + Oxidized glutathione + H2O | cytosol | 1.20.4.1 | WP_045847745.1 | -
Calcium / sodium antiporter (1:1) | Calcium [cytosol] + Sodium [periplasm] <-> Sodium [cytosol] + Calcium [periplasm] | several | - | - | -
Chloride transport out via proton antiport (2:1) (periplasm) | H+ [cytosol] + 2 Chloride [periplasm] -> 2 Chloride [cytosol] + H+ [periplasm] | several | - | WP_062788187.1 | -
Cobalt (Co+2) ABC transporter (periplasm) | ATP [cytosol] + Co2+ [cytosol] + H2O [cytosol] -> ADP [cytosol] + H+ [cytosol] + Phosphate [cytosol] + Co2+ [periplasm] | several | - | WP_082696219.1 | -
Cuprous Oxidase (Cu+1) | 4 Cu+ + 4 H+ + O2 -> 4 Cu2+ + 2 H2O | periplasm | 1.16.3 | WP_062788218.1 | -
Copper (Cu+2) ABC transporter (periplasm) | ATP [cytosol] + Cu2+ [cytosol] + H2O [cytosol] -> ADP [cytosol] + H+ [cytosol] + Phosphate [cytosol] + Cu2+ [periplasm] | several | 3.6.3.4 | WP_082696219.1 | -
FMNH2-dependent monooxygenase | Reduced FMN + Isethionic acid + O2 -> FMN + Glycolaldehyde + H+ + H2O + Sulfite | cytosol | 1.14.14.5 | WP_062788816.1 | -
FMNH2-dependent monooxygenase (methanesulfonate) | Reduced FMN + Methanesulfonate + O2 -> Formaldehyde + FMN + H+ + H2O + Sulfite | cytosol | 1.14.14.5 | WP_062788816.1 | -
FMNH2-dependent monooxygenase (ethanesulfonate) | Ethanesulfonate + Reduced FMN + O2 -> Acetaldehyde + FMN + H+ + H2O + Sulfite | cytosol | - | WP_062788816.1 | -
FMNH2-dependent monooxygenase (butanesulfonate) | Butanesulfonate + Reduced FMN + O2 -> Butanal + FMN + H+ + H2O + Sulfite | cytosol | 1.14.14.5 | WP_062788816.1 | -
Iron (II) transport via ABC system (periplasm) | ATP [cytosol] + H2O [cytosol] + Fe2+ [periplasm] -> ADP [cytosol] + Fe2+ [cytosol] + H+ [cytosol] + Phosphate [cytosol] | several | - | WP_045846966.1 or WP_062787669.1 | -
Iron (II) transport in via proton symport (periplasm) | Fe2+ [periplasm] + H+ [periplasm] -> Fe2+ [cytosol] + H+ [cytosol] | several | - | WP_062790065.1 | -
Fe-enterobactin transport via ABC system (periplasm) | ATP [cytosol] + H2O [cytosol] + Fe-enterobactin [periplasm] -> ADP [cytosol] + Fe-enterobactin [cytosol] + H+ [cytosol] + Phosphate [cytosol] | several | 3.6.3.34 | - | -
Fe-enterobactin reduction (Fe(III)-unloading) | 2 Fe-enterobactin + Reduced riboflavin -> 2 Enterochelin + 2 Fe2+ + 2 H+ + Riboflavin | cytosol | - | - | -
Enterochelin transport (secretion periplasm) | Enterochelin [periplasm] + H+ [periplasm] -> H+ [cytosol] + Enterochelin [extracellular space] | several | - | WP_045847654.1 or WP_062786603.1 or WP_062789048.1 | -
Ferroxidase | 4 Fe2+ + 4 H+ + O2 -> 4 Fe3+ + 2 H2O | periplasm | 1.16.3.1 | WP_062788218.1 | -
Magnesium (Mg+2) ABC transporter (ubtake, periplasm) | ATP [cytosol] + H2O [cytosol] + Magnesium [periplasm] -> ADP [cytosol] + H+ [cytosol] + Magnesium [cytosol] + Phosphate [cytosol] | several | 3.6.3.2 | WP_062787639.1 or WP_062788477.1 | -
Molybdate transport via ABC system (periplasm) | ATP [cytosol] + H2O [cytosol] + Molybdate [periplasm] -> ADP [cytosol] + H+ [cytosol] + Molybdate [cytosol] + Phosphate [cytosol] | several | 3.6.3.29 | WP_045845977.1 and WP_045846443.1 and WP_045846445.1 and WP_062788673.1 | -
Sodium transport out via proton antiport (cytoplasm to periplasm) | Sodium [cytosol] + H+ [periplasm] -> H+ [cytosol] + Sodium [periplasm] | several | - | WP_082695888.1 | -
Ammonia reversible transport (periplasm) | Ammonium [periplasm] <-> Ammonium [cytosol] | several | - | WP_045845430.1 (can also be spontaneous) | -
Nickle (Ni+2) ABC transporter (periplasm) | ATP [cytosol] + H2O [cytosol] + Nickel [cytosol] -> ADP [cytosol] + H+ [cytosol] + Phosphate [cytosol] + Nickel [periplasm] | several | 3.6.3.24 | WP_082696219.1 | -
Nitrate transport in via nitrite antiport (periplasm) | Nitrite [cytosol] + Nitrate [periplasm] -> Nitrate [cytosol] + Nitrite [periplasm] | several | - | WP_062790174.1 | -
O2 transport via diffusion (periplasm) | O2 [periplasm] <-> O2 [cytosol] | several | - | none (spontaneous) | -
Phosphate reversible transport via symport (periplasm) | H+ [periplasm] + Phosphate [periplasm] <-> H+ [cytosol] + Phosphate [cytosol] | several | - | WP_082696010.1 | -
Phosphate transport via ABC system (uptake, periplasm) | ATP [cytosol] + H2O [cytosol] + Phosphate [periplasm] -> ADP [cytosol] + H+ [cytosol] + 2 Phosphate [cytosol] | several | 3.6.3.27 | WP_045847654.1 and WP_045847655.1 and WP_045847657.1 and WP_062786418.1 | -
Salmochelin S4 Fe III transport via ABC system periplasm | ATP [cytosol] + H2O [cytosol] + Salmochelin-S4-Fe-III [periplasm] -> ADP [cytosol] + H+ [cytosol] + Phosphate [cytosol] + Salmochelin-S4-Fe-III [cytosol] | several | - | - | -
Salmochelin S4 Fe III reduction Fe III unloading | Reduced riboflavin + 2 Salmochelin-S4-Fe-III -> 2 Fe2+ + 2 H+ + Riboflavin + 2 Salmochelin-S4 | cytosol | - | - | -
Salmochelin S4 transport secretion periplasm | H+ [periplasm] + Salmochelin-S4 [periplasm] -> H+ [cytosol] + Salmochelin-S4 [extracellular space] | several | - | - | -
Sulfate transport via ABC system (periplasm) | ATP [cytosol] + H2O [cytosol] + Sulfate [periplasm] -> ADP [cytosol] + H+ [cytosol] + Phosphate [cytosol] + Sulfate [cytosol] | several | 3.6.3.25 | WP_045845977.1 and WP_045846443.1 and WP_045846445.1 and WP_062788673.1 | -
Thiosulfate transport via ABC system (periplasm) | ATP [cytosol] + H2O [cytosol] + Thiosulfate [periplasm] -> ADP [cytosol] + H+ [cytosol] + Phosphate [cytosol] + Thiosulfate [cytosol] | several | 3.6.3.25 | WP_045845977.1 and WP_045846443.1 and WP_045846445.1 and WP_062788673.1 | -
Zinc (Zn+2) ABC transporter, efflux (periplasm) | ATP [cytosol] + H2O [cytosol] + Zinc [cytosol] -> ADP [cytosol] + H+ [cytosol] + Phosphate [cytosol] + Zinc [periplasm] | several | 3.6.3.5 | WP_082696219.1 | -
Cadmium (Cd+2) ABC transporter (periplasm) | ATP [cytosol] + Cadmium [cytosol] + H2O [cytosol] -> ADP [cytosol] + H+ [cytosol] + Phosphate [cytosol] + Cadmium [periplasm] | several | 3.6.3.46 | WP_082696219.1 | -
Cadmium (+2) transport in via permease (no H+) | Cadmium [periplasm] -> Cadmium [cytosol] | several | - | - | -
Potassium transport in via proton symport (periplasm) | H+ [periplasm] + Potassium [periplasm] -> H+ [cytosol] + Potassium [cytosol] | several | - | WP_062786247.1 or WP_062790055.1 | -
Potassium transport out via proton antiport (periplasm) | Potassium [cytosol] + H+ [periplasm] -> H+ [cytosol] + Potassium [periplasm] | several | - | WP_052693845.1 or WP_062788153.1 or WP_082695888.1 | -

Genes: WP_045847745.1, WP_082696219.1, WP_062788187.1, WP_062788218.1, WP_062788816.1, WP_045846966.1, WP_062787669.1, WP_062790065.1, WP_045847654.1, WP_062786603.1, WP_062789048.1, WP_062786247.1, WP_062790055.1, WP_052693845.1, WP_062788153.1, WP_082695888.1, WP_062787639.1, WP_062788477.1, WP_045845977.1, WP_045846443.1, WP_045846445.1, WP_062788673.1, WP_045845430.1, WP_062790174.1, WP_082696010.1, WP_045847655.1, WP_045847657.1, WP_062786418.1

Subsystem: Inorganic Ion Transport and Metabolism